Organism: Solanum lycopersicum

Receptors in cell-cell communication lists:
- K4B316: listed by PlantPhoneDB; from orthologs

Ligand: K4BTH6